Organism: Aquarana catesbeiana. Proteins placed by automatic annotation (unreviewed entries).

Member: galactosylceramidase (EC 3.2.1.46); glucosylceramidase (EC 3.2.1.45). Genes: AB205_0162600 (A0A2G9QJN8)
  a beta-D-galactosyl-(1<->1')-N-acylsphing-4-enine + cholesterol = cholesteryl 3-beta-D-galactoside + an N-acylsphing-4-enine [RHEA:70235]
  beta-D-glucosyl-N-(9Z-octadecenoyl)-sphing-4E-enine + cholesterol = N-(9Z-octadecenoyl)-sphing-4-enine + cholesteryl 3-beta-D-glucoside [RHEA:58324]
  a beta-D-glucosyl-(1<->1')-N-acylsphing-4-enine + cholesterol = cholesteryl 3-beta-D-glucoside + an N-acylsphing-4-enine [RHEA:58264]
  a beta-D-galactosyl-(1<->1')-N-acylsphing-4-enine + H2O = D-galactose + an N-acylsphing-4-enine [RHEA:14297]
  a beta-D-glucosyl-(1<->1')-N-acylsphing-4-enine + H2O = an N-acylsphing-4-enine + D-glucose [RHEA:13269]
  cholesteryl 3-beta-D-glucoside + H2O = cholesterol + D-glucose [RHEA:11956]
  1-(beta-D-galactosyl)-N-dodecanoylsphing-4-enine + cholesterol = cholesteryl 3-beta-D-galactoside + N-dodecanoylsphing-4-enine [RHEA:70255]
  beta-D-xylosyl-(1<->1')-N-(9Z-octadecenoyl)-sphing-4-enine + cholesterol = cholesteryl 3-beta-D-xyloside + N-(9Z-octadecenoyl)-sphing-4-enine [RHEA:70251]
  beta-D-glucosyl-(1<->1)-N-octadecanoylsphing-4-enine + cholesterol = cholesteryl 3-beta-D-glucoside + N-octadecanoylsphing-4-enine [RHEA:70311]
  a beta-D-xylosyl-(1<->1')-N-acylsphing-4-enine + cholesterol = cholesteryl 3-beta-D-xyloside + an N-acylsphing-4-enine [RHEA:70239]
  beta-D-glucosyl-N-octanoylsphing-4E-enine + cholesterol = N-octanoylsphing-4-enine + cholesteryl 3-beta-D-glucoside [RHEA:70303]
  beta-D-glucosyl-(1<->1')-N-(15Z-tetracosenoyl)-sphing-4-enine + cholesterol = N-(15Z-tetracosenoyl)-sphing-4-enine + cholesteryl 3-beta-D-glucoside [RHEA:70315]
  beta-D-glucosyl-N-dodecanoylsphing-4-enine + cholesterol = N-dodecanoylsphing-4-enine + cholesteryl 3-beta-D-glucoside [RHEA:70307]
Other members. Genes: StAR (B7U3Z3), STAR (C1C4A2), AB205_0166160 (A0A2G9SBT0)

Pathway: cholesterol metabolism (steroid metabolism) in Aquarana catesbeiana.
